# Burkholderia cenocepacia DWS 37E-2

Carbohydrate-active enzymes of this genome, by CAZy family (locus or protein name [GenBank protein]).
Taxonomy ID: 95486
Lineage: cellular organisms; Bacteria; Pseudomonadati; Pseudomonadota; Betaproteobacteria; Burkholderiales; Burkholderiaceae; Burkholderia; Burkholderia cepacia complex
Glycoside Hydrolases (GH) in 36 proteins; GlycosylTransferases (GT) in 71 proteins; Polysaccharide Lyases (PL) in 1 proteins; Carbohydrate Esterases (CE) in 4 proteins; Carbohydrate-Binding Modules (CBM) in 10 proteins

GH2
  DM40_4235 [AIO39474.1]
GH3
  DM40_4217 [AIO39360.1]
  DM40_1801 [AIO41327.1]
GH8
  DM40_2005 [AIO41680.1]
GH13
  DM40_5155 (TreS) [AIO37610.1]
  DM40_5160 (TreY) [AIO37806.1]
GH15
  DM40_2980 [AIO41262.1]
  DM40_5121 [AIO37254.1]
GH20
  DM40_422 (ChB) [AIO42138.1]
GH23
  DM40_1605 [AIO42197.1]
  DM40_631 [AIO41530.1]
  DM40_3050 [AIO39918.1]
GH23+CBM50+CBM50
  DM40_1941 [AIO42117.1]
GH24
  DM40_2206 (fragment) [AIO42649.1]
GH31
  DM40_4194 [AIO38606.1]
GH32
  DM40_4292 [AIO38655.1]
GH37
  DM40_4827 [AIO39026.1]
GH42
  DM40_3375 [AIO39439.1]
GH68
  DM40_4293 (LsdA) [AIO39014.1]
GH73
  DM40_614 (FlgJ) [AIO41261.1]
GH77
  DM40_5159 (MalQ) [AIO37583.1]
GH102
  DM40_1241 [AIO42902.1]
GH103
  DM40_1717 (MltB) [AIO40871.1]
GH104
  DM40_2545 (R) [AIO41251.1]
GH176
  DM40_4886 [AIO38482.1]
GHnc
  DM40_841 [AIO41291.1]
  DM40_4806 [AIO38071.1]
  DM40_4016 (fragment) [AIO38165.1]
  DM40_1992 [AIO40836.1]
  DM40_2490 [AIO42770.1]
GHnc+GH13
  DM40_5154 [AIO37511.1]
GT1
  DM40_3021 [AIO38350.1]
  DM40_3741 [AIO38021.1]
GT2
  DM40_1562 [AIO42101.1]
  DM40_2964 [AIO40889.1]
  DM40_4093 [AIO38040.1]
  DM40_3019 [AIO39891.1]
  DM40_3756 [AIO39074.1]
  DM40_3840 [AIO39162.1]
  DM40_5223 [AIO37985.1]
  DM40_4145 (PgaC) [AIO39509.1]
  DM40_5736 [AIO37421.1]
  DM40_2457 (ArnC) [AIO40549.1]
  DM40_2962 [AIO40618.1]
  DM40_3322 [AIO38911.1]
  DM40_2010 (BcsA) [AIO42094.1]
  DM40_5218 [AIO37987.1]
  DM40_1526 [AIO41447.1]
GT4
  DM40_1561 [AIO40307.1]
  DM40_1825 [AIO42621.1]
  DM40_5215 [AIO37438.1]
  DM40_3811 [AIO38632.1]
  DM40_5689 [AIO37374.1]
  DM40_1546 [AIO42289.1]
  DM40_3843 [AIO39417.1]
  DM40_2921 [AIO42577.1]
  DM40_3844 [AIO38434.1]
  DM40_5221 [AIO37928.1]
  DM40_3810 [AIO38383.1]
  DM40_1541 [AIO41365.1]
  DM40_2482 [AIO42513.1]
  DM40_953 [AIO42333.1]
  DM40_1555 [AIO40451.1]
  DM40_4227 [AIO39389.1]
  DM40_1547 [AIO42824.1]
  DM40_4224 [AIO39610.1]
GT4+GT2
  DM40_3813 [AIO39542.1]
GT4+GT4
  DM40_3974 [AIO38455.1]
GT9
  DM40_1643 (RfaC) [AIO40572.1]
  DM40_2965 [AIO41388.1]
  DM40_5225 [AIO37787.1]
  DM40_5222 [AIO37577.1]
  DM40_264 (RfaF) [AIO40820.1]
  DM40_1565 (RfaC) [AIO41567.1]
GT17
  DM40_2963 [AIO41634.1]
GT19
  DM40_2643 (LpxB) [AIO41413.1]
GT20
  DM40_4465 (OtsA) [AIO39368.1]
  DM40_29 (OtsA) [AIO41465.1]
  DM40_1823 (OtsA) [AIO40772.1]
GT21
  DM40_1835 [AIO42876.1]
GT28
  DM40_1266 (MurG) [AIO42118.1]
GT30
  DM40_1567 [AIO41547.1]
GT41
  DM40_941 [AIO42224.1]
  DM40_938 [AIO42324.1]
  DM40_942 [AIO42413.1]
  DM40_943 [AIO42166.1]
GT51
  DM40_2602 [AIO42540.1]
  DM40_1106 [AIO42777.1]
  DM40_3113 [AIO39877.1]
  DM40_1318 (MtgA) [AIO42901.1]
  DM40_4355 [AIO38622.1]
  DM40_4563 (PbpC) [AIO40010.1]
  DM40_3236 [AIO39182.1]
GT83
  DM40_2454 [AIO42936.1]
GT104
  DM40_1804 [AIO41216.1]
GT119
  DM40_1265 (FtsW) [AIO41372.1]
  DM40_715 (MrdB) [AIO41164.1]
GT121
  DM40_2961 [AIO41415.1]
GTnc
  DM40_3841 [AIO39896.1]
  DM40_932 [AIO40298.1]
  DM40_1545 [AIO40335.1]
PL5
  DM40_5784 [AIO37757.1]
CE4
  DM40_2617 [AIO41029.1]
CE4+GH153
  DM40_4146 (PgaB) [AIO38400.1]
CE9
  DM40_426 (NagA) [AIO40067.1]
CE11
  DM40_1273 (LpxC) [AIO41072.1]
CBM32
  DM40_3013 [AIO38496.1]
CBM48+GH13
  DM40_5158 (TreZ) [AIO37360.1]
  DM40_5156 (GlgB) [AIO37801.1]
  DM40_5157 (GlgX) [AIO37725.1]
CBM50
  DM40_2477 [AIO42913.1]
  DM40_2419 [AIO42908.1]
  DM40_3919 [AIO39390.1]
  DM40_1975 [AIO40184.1]
  DM40_4598 [AIO38793.1]